Tyrosine metabolism in Marinobacterium stanieri DSM 7027
Subsystem of EMBL GEMs Marinobacterium stanieri DSM 7027, a genome-scale metabolic model of Marinobacterium stanieri DSM 7027. It holds 6 reactions and 6 genes.
The model file names no subsystems; reactions are grouped by the subsystem or pathway that their identifiers have in BiGG, VMH, KEGG or MetaCyc, so a group may be only a fragment of its pathway.

1. 4 Hydroxyphenylpyruvateoxygen oxidoreductase, EC 1.13.11.27
   3-(4-Hydroxyphenyl)pyruvate + O2 => CO2 + Homogentisate  (cytosol)

2. Homogentisateoxygen 1 2 oxidoreductase  decyclizing, EC 1.13.11.5
   O2 + Homogentisate => H+ + 4 Maleylacetoacetate  (cytosol)
   Genes: WP_076462678.1

3. Maleylacetoacetate isomerase, EC 5.2.1.2
   4 Maleylacetoacetate => 4 Fumarylacetoacetate  (cytosol)
   Genes: WP_076462676.1

4. Fumarylacetoacetase, EC 3.7.1.2
   H2O + 4 Fumarylacetoacetate => Acetoacetate + Fumarate + H+  (cytosol)
   Genes: WP_076462679.1

5. 2-hydroxyhepta-2,4-diene-1,7-dioate isomerase
   2-Hydroxyhepta-2-4-dienedioate <=> 2-Oxohept-3-ene-1,7-dioate  (cytosol)
   Genes: WP_076460425.1 or WP_076460426.1

6. 2-oxo-hept-3-ene-1,7-dioate hydratase, EC 4.2.1.-
   H2O + 2-Oxohept-3-ene-1,7-dioate => 2,4-Dihydroxyhept-2-enedioate  (cytosol)
   Genes: WP_010324205.1

Genes: WP_076462679.1, WP_076462678.1, WP_076460425.1, WP_076460426.1, WP_076462676.1, WP_010324205.1